Ubiquinone biosynthesis in Desulfobacula phenolica

Class: Cofactor biosynthesis. Proteins placed by automatic annotation (unreviewed entries).

Member: demethylmenaquinone methyltransferase (EC 2.1.1.163). Genes: menG (SAMN04487931_102227, A0A1H2DV83)
  a 2-demethylmenaquinol + S-adenosyl-L-methionine = a menaquinol + S-adenosyl-L-homocysteine + H(+) [RHEA:42640]
